Organism: Marinobacter fuscus. Proteins placed by automatic annotation (unreviewed entries).

Member: phosphatidylglycerol--prolipoprotein diacylglyceryl transferase (EC 2.5.1.145). Genes: lgt (C7H09_06130, A0A2T1KKH2)
  L-cysteinyl-[prolipoprotein] + a 1,2-diacyl-sn-glycero-3-phospho-(1'-sn-glycerol) = an S-1,2-diacyl-sn-glyceryl-L-cysteinyl-[prolipoprotein] + sn-glycerol 1-phosphate + H(+) [RHEA:56712]

Pathway: lipoprotein biosynthesis (diacylglyceryl transfer) (protein modification) in Marinobacter fuscus.
